Heme synthesis in Clostridium acetobutylicum ATCC 824
Subsystem of AGORA2 Clostridium acetobutylicum ATCC 824, a genome-scale metabolic model of Clostridium acetobutylicum ATCC 824, version 2.01. It holds 5 reactions and 5 genes.

reaction | equation | compartment | EC | gene rule | PMID
CPPPGO: Coproporphyrinogen Oxidase (O2 Required) | Coproporphyrinogen III + 2 H+ + O2 -> 2 CO2 + 2 H2O + Protoporphyrinogen IX | cytosol | 1.3.3.3 | g.602.peg.825 | -
G1SAT: glutamate-1-semialdehyde aminotransferase | L-Glutamate 1-semialdehyde <-> 5-Amino-4-oxopentanoate | cytosol | 5.4.3.8 | g.602.peg.2565 | -
PPBNGS: Porphobilinogen Synthase | 2 5-Amino-4-oxopentanoate -> 2 H2O + H+ + Porphobilinogen | cytosol | 4.2.1.24 | g.602.peg.2099 | -
HMBS: Hydroxymethylbilane Synthase | H2O + 4 Porphobilinogen -> Hydroxymethylbilane + 4 Ammonium | cytosol | 2.5.1.61, 4.3.1.8 | g.602.peg.2766 | -
UPP3S: Uroporphyrinogen-Iii Synthase | Hydroxymethylbilane -> H2O + Uroporphyrinogen III | cytosol | 4.2.1.75 | g.602.peg.2470 | -

Genes: g.602.peg.825, g.602.peg.2565, g.602.peg.2766, g.602.peg.2099, g.602.peg.2470